Organism: Thermophilibacter immobilis LZLJ-2, genome GCF_015277515.1 (Actinomycetota); 4 of 13 orthologous groups of one pathway present.

- PanE, Ketopantoate reductase (COG1893; EC 1.1.1.169): INP52_RS08360 (WP_232364371.1, 200 aa)
- CoaBC, Phosphopantothenoylcysteine synthetase (COG0452; EC 4.1.1.36;EC 6.3.2.5): INP52_RS05120 (WP_194369638.1, 407 aa)
- CoaD, Phosphopantetheine adenylyltransferase (COG0669; EC 2.7.7.3): INP52_RS04285 (WP_194372700.1, 176 aa)
- CoaE, Dephospho-CoA kinase (COG0237; EC 2.7.1.24): INP52_RS03370 (WP_194372398.1, 201 aa)
Not found in this genome: PanB (COG0413), PanD (COG0853), GadA (COG0076), PanC (COG0414), aPPS (COG1701), CoaA (COG1072), PanK (COG5146), PoK (COG1829), CAB4 (COG1019)

Pathway or system: Pantothenate/CoA biosynthesis.
